Organism: Paralysiella testudinis. Proteins placed by automatic annotation (unreviewed entries).

Sub-pathway: AMP from ADP
Step 1 of 1: adenylate kinase (EC 2.7.4.3). Genes: adk (JQU52_13185, A0A892ZEY4)
  AMP + ATP = 2 ADP [RHEA:12973]

Sub-pathway: AMP from adenine
Step 1 of 1: adenine phosphoribosyltransferase (EC 2.4.2.7). Genes: apt (JQU52_06110, A0A892ZMU2)
  AMP + diphosphate = 5-phospho-alpha-D-ribose 1-diphosphate + adenine [RHEA:16609]

Pathway: AMP biosynthesis via salvage pathway (purine metabolism) in Paralysiella testudinis.
